# Numb
Organism: Rattus norvegicus (translated from human by orthology)
Identifier: Q2LC84
Protein name: Protein numb homolog

Regulation collected from pathway and interaction resources:
- Phosphorylation at Thr102 by Aak1 [SIGNOR; PMID 18657069]
- Phosphorylation at Ser275 by Camk1 [PhosphoSite, SIGNOR; PMID 17022975]; Prkcz [PhosphoSite]; Prkci [PhosphoSite]; Camk4 [PhosphoSite]
- Phosphorylation at Ser294 by Prkcz [HPRD, KEA, PhosphoSite, phosphoELM; PMID 17203073, 18767875]; Camk1 [PhosphoSite]; Prkci [PhosphoSite]